Organism: Actinophytocola algeriensis. Proteins placed by automatic annotation (unreviewed entries).

Sub-pathway: L-seryl-tRNA(Sec) from L-serine and tRNA(Sec)
Step 1 of 1: serine--tRNA ligase (EC 6.1.1.11). Genes: serS (FHR82_003114, A0A7W7Q4N0)
  tRNA(Ser) + L-serine + ATP = L-seryl-tRNA(Ser) + AMP + diphosphate + H(+) [RHEA:12292]
  tRNA(Sec) + L-serine + ATP = L-seryl-tRNA(Sec) + AMP + diphosphate + H(+) [RHEA:42580]
Step 1 of 1: serine--tRNA ligase (EC 6.1.1.11). Genes: serS (FHR82_002895, A0A7W7VE64)
  tRNA(Sec) + L-serine + ATP = L-seryl-tRNA(Sec) + AMP + diphosphate + H(+) [RHEA:42580]
  tRNA(Ser) + L-serine + ATP = L-seryl-tRNA(Ser) + AMP + diphosphate + H(+) [RHEA:12292]

Sub-pathway: selenocysteinyl-tRNA(Sec) from L-seryl-tRNA(Sec) (bacterial route)
Step 1 of 1: L-seryl-tRNA(Sec) selenium transferase (EC 2.9.1.1). Genes: selA (FHR82_007940, A0A7W7VJ34)
  L-seryl-tRNA(Sec) + selenophosphate + H(+) = L-selenocysteinyl-tRNA(Sec) + phosphate [RHEA:22728]

Pathway: selenocysteinyl-tRNA(Sec) biosynthesis (aminoacyl-trna biosynthesis) in Actinophytocola algeriensis.
